L-arabinan degradation in Lentzea albida

Class: Glycan metabolism. Proteins placed by automatic annotation (unreviewed entries).

Other members. Genes: SAMN04488000_12284 (A0A1H9WGN5)
